Dimethylallyl diphosphate biosynthesis in Floricoccus tropicus

Class: Isoprenoid biosynthesis. Proteins placed by automatic annotation (unreviewed entries).

Sub-pathway: dimethylallyl diphosphate from (2E)-4-hydroxy-3-methylbutenyl diphosphate
Step 1 of 1: 4-hydroxy-3-methylbut-2-enyl diphosphate reductase (EC 1.17.7.4). Genes: ispH (BG261_01020, A0A1E8GQH6)
  isopentenyl diphosphate + 2 oxidized [2Fe-2S]-[ferredoxin] + H2O = (2E)-4-hydroxy-3-methylbut-2-enyl diphosphate + 2 reduced [2Fe-2S]-[ferredoxin] + 2 H(+) [RHEA:24488]
  dimethylallyl diphosphate + 2 oxidized [2Fe-2S]-[ferredoxin] + H2O = (2E)-4-hydroxy-3-methylbut-2-enyl diphosphate + 2 reduced [2Fe-2S]-[ferredoxin] + 2 H(+) [RHEA:24825]
